Organism: Muribaculum gordoncarteri. Proteins placed by automatic annotation (unreviewed entries).

Sub-pathway: isopentenyl diphosphate from 1-deoxy-D-xylulose 5-phosphate
Step 1 of 6: 1-deoxy-D-xylulose-5-phosphate reductoisomerase (EC 1.1.1.267). Genes: dxr (E7746_08705, A0A4P7VJR6)
  2-C-methyl-D-erythritol 4-phosphate + NADP(+) = 1-deoxy-D-xylulose 5-phosphate + NADPH + H(+) [RHEA:13717]
Step 2 of 6: 2-C-methyl-D-erythritol 4-phosphate cytidylyltransferase (EC 2.7.7.60). Genes: ispD (E7746_08425, A0A4P7VJH8)
  2-C-methyl-D-erythritol 4-phosphate + CTP + H(+) = 4-CDP-2-C-methyl-D-erythritol + diphosphate [RHEA:13429]
Step 3 of 6: 4-(cytidine 5'-diphospho)-2-C-methyl-D-erythritol kinase (EC 2.7.1.148). Genes: ispE (E7746_04220, A0A4P7VEG2)
  4-CDP-2-C-methyl-D-erythritol + ATP = 4-CDP-2-C-methyl-D-erythritol 2-phosphate + ADP + H(+) [RHEA:18437]
Step 4 of 6: 2-C-methyl-D-erythritol 2,4-cyclodiphosphate synthase (EC 4.6.1.12). Genes: ispF (E7746_11815, A0A4V1D212)
  4-CDP-2-C-methyl-D-erythritol 2-phosphate = 2-C-methyl-D-erythritol 2,4-cyclic diphosphate + CMP [RHEA:23864]
Step 5 of 6: (E)-4-hydroxy-3-methylbut-2-enyl-diphosphate synthase (flavodoxin) (EC 1.17.7.3); (E)-4-hydroxy-3-methylbut-2-enyl-diphosphate synthase (ferredoxin) (EC 1.17.7.1). Genes: ispG (E7746_10985, A0A4V1D1T9)
  (2E)-4-hydroxy-3-methylbut-2-enyl diphosphate + oxidized [flavodoxin] + H2O + 2 H(+) = 2-C-methyl-D-erythritol 2,4-cyclic diphosphate + reduced [flavodoxin] [RHEA:43604]
  (2E)-4-hydroxy-3-methylbut-2-enyl diphosphate + 2 oxidized [2Fe-2S]-[ferredoxin] + H2O = 2-C-methyl-D-erythritol 2,4-cyclic diphosphate + 2 reduced [2Fe-2S]-[ferredoxin] + H(+) [RHEA:26119]
Step 6 of 6: 4-hydroxy-3-methylbut-2-enyl diphosphate reductase (EC 1.17.7.4). Genes: ispH (E7746_04175, A0A4P7VN62)
  dimethylallyl diphosphate + 2 oxidized [2Fe-2S]-[ferredoxin] + H2O = (2E)-4-hydroxy-3-methylbut-2-enyl diphosphate + 2 reduced [2Fe-2S]-[ferredoxin] + 2 H(+) [RHEA:24825]
  isopentenyl diphosphate + 2 oxidized [2Fe-2S]-[ferredoxin] + H2O = (2E)-4-hydroxy-3-methylbut-2-enyl diphosphate + 2 reduced [2Fe-2S]-[ferredoxin] + 2 H(+) [RHEA:24488]

Pathway: isopentenyl diphosphate biosynthesis via DXP pathway (isoprenoid biosynthesis) in Muribaculum gordoncarteri.
